Organism: Tepidicella xavieri. Proteins placed by automatic annotation (unreviewed entries).

Member: phosphatidylglycerol--prolipoprotein diacylglyceryl transferase (EC 2.5.1.145). Genes: lgt (DFR43_101249, A0A4R6UQ16)
  L-cysteinyl-[prolipoprotein] + a 1,2-diacyl-sn-glycero-3-phospho-(1'-sn-glycerol) = an S-1,2-diacyl-sn-glyceryl-L-cysteinyl-[prolipoprotein] + sn-glycerol 1-phosphate + H(+) [RHEA:56712]

Pathway: lipoprotein biosynthesis (diacylglyceryl transfer) (protein modification) in Tepidicella xavieri.
